Phenylacetate degradation in Sulfurospirillum halorespirans DSM 13726

Class: Aromatic compound metabolism. Proteins placed by automatic annotation (unreviewed entries).

Member: phenylacetate--CoA ligase (EC 6.2.1.30). Genes: SHALO_1352 (A0A1D7TJC6), SHALO_1354 (A0A1D7TJM6)
  2-phenylacetate + ATP + CoA = phenylacetyl-CoA + AMP + diphosphate [RHEA:20956]
